Organism: Pseudoalteromonas espejiana. Proteins placed by automatic annotation (unreviewed entries).

Sub-pathway: IMP from inosine
Step 1 of 1: inosine kinase (EC 2.7.1.73). Genes: gsk (PES01_16720, A0A510XW71)
  guanosine + ATP = GMP + ADP + H(+) [RHEA:27710]
  inosine + ATP = IMP + ADP + H(+) [RHEA:21140]

Pathway: IMP biosynthesis via salvage pathway (purine metabolism) in Pseudoalteromonas espejiana.
